A KEGG organism pathway
Organism: Xanthomonas hawaiiensis (Prokaryotes > Bacteria > other Gammaproteobacteria > Xanthomonas)
The steps and any description are KEGG's general ones. This genome's genes are matched to them by orthology.
Only part of this genome's gene assignments is listed here.

[Reaction sequence 1]
Step 1: 5-Phospho-alpha-D-ribose 1-diphosphate + L-Glutamine => 5-Phosphoribosylamine. 5-Phosphoribosylamine + Diphosphate + L-Glutamate <=> L-Glutamine + 5-Phospho-alpha-D-ribose 1-diphosphate + H2O (R01072, EC 2.4.2.14). Catalysed by amidophosphoribosyltransferase: purF (PG878_04615).
Step 2: 5-Phosphoribosylamine => 5'-Phosphoribosylglycinamide. ATP + 5-Phosphoribosylamine + Glycine <=> ADP + Orthophosphate + 5'-Phosphoribosylglycinamide (R04144, EC 6.3.4.13). Catalysed by phosphoribosylamine---glycine ligase: purD (PG878_19195).
Step 3: 5'-Phosphoribosylglycinamide => 5'-Phosphoribosyl-N-formylglycinamide. 10-Formyltetrahydrofolate + 5'-Phosphoribosylglycinamide <=> Tetrahydrofolate + 5'-Phosphoribosyl-N-formylglycinamide (R04325, EC 2.1.2.2). Catalysed by phosphoribosylglycinamide formyltransferase 1: purN (PG878_07250). Alternatively: Formate + ATP + 5'-Phosphoribosylglycinamide <=> ADP + Orthophosphate + 5'-Phosphoribosyl-N-formylglycinamide (R06974, EC 6.3.1.21). Catalysed by phosphoribosylglycinamide formyltransferase 2: purT (PG878_05510).
Step 4: 5'-Phosphoribosyl-N-formylglycinamide => 2-(Formamido)-N1-(5'-phosphoribosyl)acetamidine. ATP + 5'-Phosphoribosyl-N-formylglycinamide + L-Glutamine + H2O <=> ADP + Orthophosphate + 2-(Formamido)-N1-(5'-phosphoribosyl)acetamidine + L-Glutamate (R04463, EC 6.3.5.3). Catalysed by phosphoribosylformylglycinamidine synthase: purL (PG878_17690).
Step 5: 2-(Formamido)-N1-(5'-phosphoribosyl)acetamidine => Aminoimidazole ribotide. ATP + 2-(Formamido)-N1-(5'-phosphoribosyl)acetamidine <=> ADP + Orthophosphate + Aminoimidazole ribotide (R04208, EC 6.3.3.1). Catalysed by phosphoribosylformylglycinamidine cyclo-ligase: purM (PG878_07265).
Step 6: Aminoimidazole ribotide => 5-Carboxyamino-1-(5-phospho-D-ribosyl)imidazole. ATP + Aminoimidazole ribotide + HCO3- <=> ADP + Orthophosphate + 5-Carboxyamino-1-(5-phospho-D-ribosyl)imidazole (R07404, EC 6.3.4.18). Catalysed by 5-(carboxyamino)imidazole ribonucleotide synthase: PG878_08205.
Step 7: 5-Carboxyamino-1-(5-phospho-D-ribosyl)imidazole <=> 1-(5-Phospho-D-ribosyl)-5-amino-4-imidazolecarboxylate (R07405, EC 5.4.99.18). Catalysed by 5-(carboxyamino)imidazole ribonucleotide mutase: purE (PG878_08200).
Step 8: 1-(5-Phospho-D-ribosyl)-5-amino-4-imidazolecarboxylate <=> 1-(5'-Phosphoribosyl)-5-amino-4-(N-succinocarboxamide)-imidazole. ATP + 1-(5-Phospho-D-ribosyl)-5-amino-4-imidazolecarboxylate + L-Aspartate <=> ADP + Orthophosphate + 1-(5'-Phosphoribosyl)-5-amino-4-(N-succinocarboxamide)-imidazole (R04591, EC 6.3.2.6). Catalysed by phosphoribosylaminoimidazole-succinocarboxamide synthase: PG878_19425.
Step 9: 1-(5'-Phosphoribosyl)-5-amino-4-(N-succinocarboxamide)-imidazole <=> 1-(5'-Phosphoribosyl)-5-amino-4-imidazolecarboxamide. 1-(5'-Phosphoribosyl)-5-amino-4-(N-succinocarboxamide)-imidazole <=> Fumarate + 1-(5'-Phosphoribosyl)-5-amino-4-imidazolecarboxamide (R04559, EC 4.3.2.2). Catalysed by adenylosuccinate lyase: purB (PG878_09200).
Step 10: 1-(5'-Phosphoribosyl)-5-amino-4-imidazolecarboxamide => 1-(5'-Phosphoribosyl)-5-formamido-4-imidazolecarboxamide. 10-Formyltetrahydrofolate + 1-(5'-Phosphoribosyl)-5-amino-4-imidazolecarboxamide <=> Tetrahydrofolate + 1-(5'-Phosphoribosyl)-5-formamido-4-imidazolecarboxamide (R04560, EC 2.1.2.3). Catalysed by phosphoribosylaminoimidazolecarboxamide formyltransferase / IMP cyclohydrolase: purH (PG878_19190).
Step 11: 1-(5'-Phosphoribosyl)-5-formamido-4-imidazolecarboxamide <=> IMP. IMP + H2O <=> 1-(5'-Phosphoribosyl)-5-formamido-4-imidazolecarboxamide (R01127, EC 3.5.4.10). Catalysed by phosphoribosylaminoimidazolecarboxamide formyltransferase / IMP cyclohydrolase: purH.

[Reaction sequence 2]
Step 1: IMP => Xanthosine 5'-phosphate. IMP + NAD+ + H2O <=> Xanthosine 5'-phosphate + NADH + H+ (R01130, EC 1.1.1.205). Catalysed by IMP dehydrogenase: guaB (PG878_10005).
Step 2: Xanthosine 5'-phosphate => GMP. ATP + Xanthosine 5'-phosphate + Ammonia <=> AMP + Diphosphate + GMP (R01230, EC 6.3.5.2). Catalysed by GMP synthase (glutamine-hydrolysing): guaA (PG878_10010). Alternatively: ATP + Xanthosine 5'-phosphate + L-Glutamine + H2O <=> AMP + Diphosphate + GMP + L-Glutamate (R01231, EC 6.3.5.2). Catalysed by GMP synthase (glutamine-hydrolysing): guaA.
Step 3: GMP <=> GDP. ATP + GMP <=> ADP + GDP (R00332, EC 2.7.4.8). Catalysed by guanylate kinase: gmk (PG878_15670).
Step 4: GDP <=> GTP. ATP + GDP <=> ADP + GTP (R00330, EC 2.7.4.6). Catalysed by nucleoside-diphosphate kinase: ndk (PG878_09935).

[Reaction sequence 3 (genes listed for only part of it)]
Step 1: IMP => N6-(1,2-Dicarboxyethyl)-AMP. Reaction R01135.
Step 2: N6-(1,2-Dicarboxyethyl)-AMP => AMP. N6-(1,2-Dicarboxyethyl)-AMP <=> Fumarate + AMP (R01083, EC 4.3.2.2). Catalysed by adenylosuccinate lyase: purB.
Step 3: AMP <=> ADP. ATP + AMP <=> 2 ADP (R00127, EC 2.7.4.3). Catalysed by adenylate kinase: PG878_15865.
Step 4: ADP <=> ATP. ATP + NDP <=> ADP + Nucleoside triphosphate (R00331, EC 2.7.4.6). Catalysed by nucleoside-diphosphate kinase: ndk.

[Reaction sequence 4 (genes listed for only part of it)]
Step 1: AMP => IMP. Reaction R00181.
Step 2: IMP => Inosine. IMP + H2O <=> Inosine + Orthophosphate (R01126, EC 3.1.3.5). Catalysed by 5'/3'-nucleotidase: surE (PG878_12120).
Step 3: From the substrate of step 1: AMP => Adenosine. AMP + H2O <=> Adenosine + Orthophosphate (R00183, EC 3.1.3.5). Catalysed by 5'/3'-nucleotidase: surE.
Step 4: Adenosine => Inosine. Adenosine + H2O <=> Inosine + Ammonia (R01560, EC 3.5.4.4). Catalysed by purine-nucleoside/S-methyl-5'-thioadenosine phosphorylase / adenosine deaminase: pgeF (PG878_05955).
Step 5: Inosine <=> Hypoxanthine. Inosine + Orthophosphate <=> Hypoxanthine + alpha-D-Ribose 1-phosphate (R01863, EC 2.4.2.1). Catalysed by purine-nucleoside/S-methyl-5'-thioadenosine phosphorylase / adenosine deaminase: pgeF.
Step 6: Hypoxanthine => Xanthine. Reaction R01768 or R01769.
Step 7: Xanthine => Urate. Reaction R02103 or R02107.

[Reaction sequence 5 (genes listed for only part of it)]
Step 1: GMP => Guanosine. GMP + H2O <=> Guanosine + Orthophosphate (R01227, EC 3.1.3.5). Catalysed by 5'/3'-nucleotidase: surE.
Step 2: Guanosine <=> Guanine. Guanosine + Orthophosphate <=> Guanine + alpha-D-Ribose 1-phosphate (R02147, EC 2.4.2.1). Catalysed by purine-nucleoside/S-methyl-5'-thioadenosine phosphorylase / adenosine deaminase: pgeF.
Step 3: Guanine => Xanthine. Reaction R01676.
Step 4: Xanthine => Urate. Reaction R02103 or R02107.

[Further reactions]
  1-(5'-Phosphoribosyl)-5-amino-4-imidazolecarboxamide <=> 5-Amino-4-imidazolecarboxyamide. 1-(5'-Phosphoribosyl)-5-amino-4-imidazolecarboxamide + Diphosphate <=> 5-Amino-4-imidazolecarboxyamide + 5-Phospho-alpha-D-ribose 1-diphosphate (R04378, EC 2.4.2.7). Catalysed by adenine phosphoribosyltransferase: PG878_08740.
  AMP => Adenine. AMP + H2O <=> Adenine + D-Ribose 5-phosphate (R00182, EC 3.2.2.4). Catalysed by pyrimidine/purine-5'-nucleotide nucleosidase: ppnN (PG878_08240).
  dAMP <=> dADP. ATP + dAMP <=> ADP + dADP (R01547, EC 2.7.4.3). Catalysed by adenylate kinase: PG878_15865.
  dADP <=> dATP. ATP + dADP <=> ADP + dATP (R01137, EC 2.7.4.6). Catalysed by nucleoside-diphosphate kinase: ndk.
  dAMP <=> Deoxyadenosine. dAMP + H2O <=> Deoxyadenosine + Orthophosphate (R02088, EC 3.1.3.5). Catalysed by 5'/3'-nucleotidase: surE.
  AMP <=> Adenine. AMP + Diphosphate <=> Adenine + 5-Phospho-alpha-D-ribose 1-diphosphate (R00190, EC 2.4.2.7). Catalysed by adenine phosphoribosyltransferase: PG878_08740.
  Adenosine <=> Adenine. Adenosine + Orthophosphate <=> Adenine + alpha-D-Ribose 1-phosphate (R01561, EC 2.4.2.1). Catalysed by purine-nucleoside/S-methyl-5'-thioadenosine phosphorylase / adenosine deaminase: pgeF.
  Xanthosine 5'-phosphate => Xanthosine. Xanthosine 5'-phosphate + H2O <=> Xanthosine + Orthophosphate (R02719, EC 3.1.3.5). Catalysed by 5'/3'-nucleotidase: surE.
  P1,P4-Bis(5'-adenosyl)tetraphosphate => ADP. P1,P4-Bis(5'-adenosyl)tetraphosphate + H2O <=> 2 ADP (R00125, EC 3.6.1.41). Catalysed by bis(5'-nucleosyl)-tetraphosphatase (symmetrical): PG878_16965.
  ATP => AMP. ATP + H2O <=> AMP + Diphosphate (R00087, EC 3.6.1.9). Catalysed by nucleoside triphosphate diphosphatase: mazG (PG878_06685).
  dGDP <=> dGTP. ATP + dGDP <=> ADP + dGTP (R01857, EC 2.7.4.6). Catalysed by nucleoside-diphosphate kinase: ndk.
  dGTP => dGMP. dGTP + H2O <=> dGMP + Diphosphate (R01855, EC 3.6.1.-). Catalysed by XTP/dITP diphosphohydrolase: rdgB (PG878_15690).
  dGMP <=> Deoxyguanosine. dGMP + H2O <=> Deoxyguanosine + Orthophosphate (R01968, EC 3.1.3.5). Catalysed by 5'/3'-nucleotidase: surE.
  dGMP <=> dGDP. ATP + dGMP <=> ADP + dGDP (R02090, EC 2.7.4.8). Catalysed by guanylate kinase: gmk.
  N6-Succino-2-amino-2'-deoxyadenylate => dZMP. N6-Succino-2-amino-2'-deoxyadenylate <=> dZMP + Fumarate (R12851, EC 4.3.2.2). Catalysed by adenylosuccinate lyase: purB.
  dZMP => dZDP. dZMP + ATP <=> dZDP + ADP (R12852, EC 2.7.4.8). Catalysed by guanylate kinase: gmk.
  dZDP => dZTP. dZDP + ATP <=> dZTP + ADP (R12853, EC 2.7.4.6). Catalysed by nucleoside-diphosphate kinase: ndk.
  GTP => GMP. GTP + H2O <=> GMP + Diphosphate (R00426, EC 3.6.1.9). Catalysed by nucleoside triphosphate diphosphatase: mazG.
  GTP => Guanosine 3'-diphosphate 5'-triphosphate. ATP + GTP <=> AMP + Guanosine 3'-diphosphate 5'-triphosphate (R00429, EC 2.7.6.5). Catalysed by GTP pyrophosphokinase: PG878_06365.
  Guanosine 3'-diphosphate 5'-triphosphate <=> Guanosine 3',5'-bis(diphosphate). Guanosine 3'-diphosphate 5'-triphosphate + H2O <=> Guanosine 3',5'-bis(diphosphate) + Orthophosphate (R03409, EC 3.6.1.11, 3.6.1.40). Catalysed by exopolyphosphatase / guanosine-5'-triphosphate,3'-diphosphate pyrophosphatase: ppx (PG878_04655).
  IDP <=> ITP. ATP + IDP <=> ADP + ITP (R00722, EC 2.7.4.6). Catalysed by nucleoside-diphosphate kinase: ndk.
  ITP => IMP. ITP + H2O <=> IMP + Diphosphate (R00720, EC 3.6.1.66). Catalysed by XTP/dITP diphosphohydrolase: rdgB; nucleoside triphosphate diphosphatase: mazG.
  ADP-ribose => D-Ribose 5-phosphate. ADP-ribose + H2O <=> AMP + D-Ribose 5-phosphate (R01054, EC 3.6.1.-). Catalysed by ADP compounds hydrolase: nudE (PG878_06675).
  XTP => Xanthosine 5'-phosphate. XTP + H2O <=> Xanthosine 5'-phosphate + Diphosphate (R02720, EC 3.6.1.66). Catalysed by XTP/dITP diphosphohydrolase: rdgB.
  dIDP <=> dITP. ATP + dIDP <=> ADP + dITP (R03530, EC 2.7.4.6). Catalysed by nucleoside-diphosphate kinase: ndk.
  dITP => 2'-Deoxyinosine 5'-phosphate. dITP + H2O <=> 2'-Deoxyinosine 5'-phosphate + Diphosphate (R03531, EC 3.6.1.66). Catalysed by XTP/dITP diphosphohydrolase: rdgB.
  3'-AMP => Adenosine. 3'-AMP + H2O <=> Adenosine + Orthophosphate (R01562, EC 3.1.3.6). Catalysed by 5'/3'-nucleotidase: surE.
  Guanosine 3'-phosphate => Guanosine. Guanosine 3'-phosphate + H2O <=> Guanosine + Orthophosphate (R02148, EC 3.1.3.6). Catalysed by 5'/3'-nucleotidase: surE.
  Sulfate => Adenylyl sulfate. ATP + Sulfate <=> Diphosphate + Adenylyl sulfate (R00529, EC 2.7.7.4). Catalysed by bifunctional enzyme CysN/CysC: cysN (PG878_15270); sulfate adenylyltransferase subunit 2: cysD (PG878_15275).
  Adenylyl sulfate => 3'-Phosphoadenylyl sulfate. ATP + Adenylyl sulfate <=> ADP + 3'-Phosphoadenylyl sulfate (R00509, EC 2.7.1.25). Catalysed by bifunctional enzyme CysN/CysC: cysN.

Name of this pathway: Purine metabolism - Xanthomonas hawaiiensis
KEGG pathway xha00230
Class: Metabolism > Nucleotide metabolism

[Modules complete in this genome]
  De novo purine biosynthesis, PRPP + glutamine => IMP (M00048)
  Adenine ribonucleotide biosynthesis, IMP => ADP,ATP (M00049)
  Guanine ribonucleotide biosynthesis, IMP => GDP,GTP (M00050)
